A KEGG organism pathway
Organism: Spinacia oleracea (spinach) (Eukaryotes > Plants > Eudicots > Goosefoot family)
The steps and any description are KEGG's general ones. This genome's genes are matched to them by orthology.

Reaction sequence 1
Step 1: L-Glutamate => 4-Aminobutanoate. L-Glutamate <=> 4-Aminobutanoate + CO2 (R00261, EC 4.1.1.15). Catalysed by glutamate decarboxylase: 110783498, 110783500, 110799192, 110796539.
Step 2: 4-Aminobutanoate <=> Succinate semialdehyde. 4-Aminobutanoate + Pyruvate <=> Succinate semialdehyde + L-Alanine (R10178, EC 2.6.1.96). Catalysed by 4-aminobutyrate---pyruvate transaminase: 110783525, 110783560.
Step 3: Succinate semialdehyde => Succinate. Succinate semialdehyde + NAD+ + H2O <=> Succinate + NADH + H+ (R00713, EC 1.2.1.24). Catalysed by succinate-semialdehyde dehydrogenase, mitochondrial: 110803266.

Further reactions
  L-Glutamate <=> Ammonia + 2-Oxoglutarate. L-Glutamate + NAD+ + H2O <=> 2-Oxoglutarate + Ammonia + NADH + H+ (R00243, EC 1.4.1.3). Catalysed by glutamate dehydrogenase (NAD(P)+): 110777712, 110788042.
  L-Glutamine + 2-Oxoglutarate => L-Glutamate. 2 L-Glutamate + NAD+ <=> L-Glutamine + 2-Oxoglutarate + NADH + H+ (R00093, EC 1.4.1.14). Catalysed by glutamate synthase (NADH): 110783090.
  L-Glutamate <=> Ammonia + 2-Oxoglutarate. L-Glutamate + NADP+ + H2O <=> 2-Oxoglutarate + Ammonia + NADPH + H+ (R00248, EC 1.4.1.3, 1.4.1.4). Catalysed by glutamate dehydrogenase (NAD(P)+): 110777712, 110788042; glutamate dehydrogenase (NADP+): 110799308.
  L-Glutamate => L-Glutamine. ATP + L-Glutamate + Ammonia <=> ADP + Orthophosphate + L-Glutamine (R00253, EC 6.3.1.2). Catalysed by glutamine synthetase: 110788810, 110786145, 110794296.
  L-Glutamine => Ammonia + L-Glutamate. L-Glutamine + H2O <=> L-Glutamate + Ammonia (R00256, EC 6.3.5.5). Catalysed by carbamoyl-phosphate synthase large subunit: 110776358; carbamoyl-phosphate synthase small subunit: 110775830.
  L-Glutamine => Carbamoyl phosphate. 2 ATP + L-Glutamine + HCO3- + H2O <=> 2 ADP + Orthophosphate + L-Glutamate + Carbamoyl phosphate (R00575, EC 6.3.5.5). Catalysed by carbamoyl-phosphate synthase large subunit: 110776358; carbamoyl-phosphate synthase small subunit: 110775830.
  2-Oxoglutaramate => 2-Oxoglutarate. 2-Oxoglutaramate + H2O <=> 2-Oxoglutarate + Ammonia (R00269, EC 3.5.1.3). Catalysed by omega-amidase: 110775743, 110798477, 110795110.
  L-Glutamine => D-Glucosamine 6-phosphate. L-Glutamine + D-Fructose 6-phosphate <=> L-Glutamate + D-Glucosamine 6-phosphate (R00768, EC 2.6.1.16). Catalysed by glutamine---fructose-6-phosphate transaminase (isomerizing): 110803885.
  L-Glutamine => 5-Phosphoribosylamine. 5-Phosphoribosylamine + Diphosphate + L-Glutamate <=> L-Glutamine + 5-Phospho-alpha-D-ribose 1-diphosphate + H2O (R01072, EC 2.4.2.14). Catalysed by amidophosphoribosyltransferase: 110798145, 110800361.
  (S)-1-Pyrroline-5-carboxylate <=> L-Glutamate. (S)-1-Pyrroline-5-carboxylate + NAD+ + 2 H2O <=> L-Glutamate + NADH + H+ (R00707, EC 1.2.1.88). Catalysed by 1-pyrroline-5-carboxylate dehydrogenase: 110790501.
  (S)-1-Pyrroline-5-carboxylate <=> L-Glutamate. (S)-1-Pyrroline-5-carboxylate + NADP+ + 2 H2O <=> L-Glutamate + NADPH + H+ (R00708, EC 1.2.1.88). Catalysed by 1-pyrroline-5-carboxylate dehydrogenase: 110790501.
  L-Alanine <=> Pyruvate. L-Alanine + 2-Oxoglutarate <=> Pyruvate + L-Glutamate (R00258, EC 2.6.1.2). Catalysed by alanine transaminase: 110787200; glutamate--glyoxylate aminotransferase: 110799230.
  L-Alanine => Pyruvate. L-Alanine + Glyoxylate <=> Pyruvate + Glycine (R00369, EC 2.6.1.44). Catalysed by alanine-glyoxylate transaminase / (R)-3-amino-2-methylpropionate-pyruvate transaminase: 110794781, 110790222; alanine-glyoxylate transaminase / serine-glyoxylate transaminase / serine-pyruvate transaminase: 110783296; glutamate--glyoxylate aminotransferase: 110799230.
  2-Oxosuccinamate => Oxaloacetate. 2-Oxosuccinamate + H2O <=> Oxaloacetate + Ammonia (R00348, EC 3.5.1.3). Catalysed by omega-amidase: 110775743, 110798477, 110795110.
  L-Aspartate <=> Oxaloacetate. L-Aspartate + 2-Oxoglutarate <=> Oxaloacetate + L-Glutamate (R00355, EC 2.6.1.1). Catalysed by aspartate aminotransferase, chloroplastic: 110798395; aspartate aminotransferase, cytoplasmic: 110801266, 110775134; aspartate aminotransferase, mitochondrial: 110783747.
  L-Aspartate => Oxaloacetate. L-Aspartate + H2O + Oxygen <=> Oxaloacetate + Ammonia + Hydrogen peroxide (R00357, EC 1.4.3.16). Catalysed by L-aspartate oxidase: 110802698.
  L-Asparagine => L-Aspartate. L-Asparagine + H2O <=> L-Aspartate + Ammonia (R00485, EC 3.5.1.1). Catalysed by L-asparaginase / beta-aspartyl-peptidase: 110803297, 110794612.
  L-Aspartate <=> L-Asparagine. ATP + L-Aspartate + L-Glutamine + H2O <=> AMP + Diphosphate + L-Asparagine + L-Glutamate (R00578, EC 6.3.5.4). Catalysed by asparagine synthase (glutamine-hydrolysing): 110791054, 110794522.
  L-Aspartate => N6-(1,2-Dicarboxyethyl)-AMP. GTP + IMP + L-Aspartate <=> GDP + Orthophosphate + N6-(1,2-Dicarboxyethyl)-AMP (R01135, EC 6.3.4.4). Catalysed by adenylosuccinate synthase: 110782081.
  N6-(1,2-Dicarboxyethyl)-AMP => Fumarate. N6-(1,2-Dicarboxyethyl)-AMP <=> Fumarate + AMP (R01083, EC 4.3.2.2). Catalysed by adenylosuccinate lyase: 110803287.
  L-Aspartate => N-Carbamoyl-L-aspartate. Carbamoyl phosphate + L-Aspartate <=> Orthophosphate + N-Carbamoyl-L-aspartate (R01397, EC 2.1.3.2). Catalysed by aspartate carbamoyltransferase catalytic subunit: 110788719.
  L-Aspartate => N-(L-Arginino)succinate. ATP + L-Citrulline + L-Aspartate <=> AMP + Diphosphate + N-(L-Arginino)succinate (R01954, EC 6.3.4.5). Catalysed by argininosuccinate synthase: 110787445, 110780527.
  N-(L-Arginino)succinate => Fumarate. N-(L-Arginino)succinate <=> Fumarate + L-Arginine (R01086, EC 4.3.2.1). Catalysed by argininosuccinate lyase: 110796517.

Compounds on the reference map, across all species
Ammonia; Pyruvate; L-Glutamate; 2-Oxoglutarate; Oxaloacetate; L-Alanine; Succinate; L-Aspartate; L-Glutamine; Fumarate; L-Asparagine; Citrate; Carbamoyl phosphate; Succinate semialdehyde; 4-Aminobutanoate; D-Glucosamine 6-phosphate; D-Aspartate; N-Carbamoyl-L-aspartate; 2-Oxoglutaramate; N-Acetyl-L-aspartate; 2-Oxosuccinamate; 5-Phosphoribosylamine; N-(L-Arginino)succinate; N6-(1,2-Dicarboxyethyl)-AMP; (S)-1-Pyrroline-5-carboxylate; N-Acetylaspartylglutamate; beta-Citryl-L-glutamate; N-Acetylaspartylglutamylglutamate

Name of this pathway: Alanine, aspartate and glutamate metabolism - Spinacia oleracea (spinach)
KEGG pathway soe00250
Class: Metabolism > Amino acid metabolism

Modules complete in this genome
  GABA (gamma-Aminobutyrate) shunt (M00027)

Related pathways
  Glycolysis / Gluconeogenesis; Citrate cycle (TCA cycle); Arginine biosynthesis; Purine metabolism; Pyrimidine metabolism; Glycine, serine and threonine metabolism; Monobactam biosynthesis; Lysine biosynthesis; Arginine and proline metabolism; Histidine metabolism; beta-Alanine metabolism; Cyanoamino acid metabolism; D-Amino acid metabolism; Glutathione metabolism; Amino sugar and nucleotide sugar metabolism; Pyruvate metabolism; Glyoxylate and dicarboxylate metabolism; Butanoate metabolism; C5-Branched dibasic acid metabolism; Nicotinate and nicotinamide metabolism; Pantothenate and CoA biosynthesis; Porphyrin metabolism; Nitrogen metabolism
